Organism: Neurospora tetrasperma FGSC 2508. Proteins placed by automatic annotation (unreviewed entries).

Sub-pathway: FMN from riboflavin (ATP route)
Step 1 of 1: riboflavin kinase (EC 2.7.1.26). Genes: NEUTE1DRAFT_82939 (F8MLY3), NEUTE1DRAFT_124760 (F8MXQ4)
  riboflavin + ATP = FMN + ADP + H(+) [RHEA:14357]

Pathway: FMN biosynthesis (cofactor biosynthesis) in Neurospora tetrasperma FGSC 2508.
